Na+-translocating NADH dehydrogenase in Verminephrobacter eiseniae EF01-2

Genome GCF_000015565.1 (Betaproteobacteria); 1 of 7 orthologous groups present.

- NqrF, Na+-transporting NADH:ubiquinone oxidoreductase, subunit NqrF (COG2871; EC 7.2.1.1): VEIS_RS13590 (WP_011810525.1, 120 aa), VEIS_RS13595 (WP_011810526.1, 354 aa), VEIS_RS30460 (WP_011809879.1, 765 aa)
Not found in this genome: NqrA (COG1726), NqrB (COG1805), NqrC (COG2869), NqrD (COG1347), NqrE (COG2209), NqrM (COG2991)
